Organism: Homo sapiens

Predicted complexes listed under this subunit:
1. [this subunit], SPRR1A [hu.MAP3]
2. [this subunit], NUDT10 [hu.MAP3]
3. [this subunit], NUDT10, KLF16, NUDT4 [hu.MAP3]

Subunit: NUDT3